S-adenosyl-L-methionine biosynthesis in Dyella solisilvae

Class: Amino-acid biosynthesis. Proteins placed by automatic annotation (unreviewed entries).

Sub-pathway: S-adenosyl-L-methionine from L-methionine
Step 1 of 1: methionine adenosyltransferase (EC 2.5.1.6). Genes: metK (DVT68_07655, A0A370K7I0)
  L-methionine + ATP + H2O = S-adenosyl-L-methionine + phosphate + diphosphate [RHEA:21080]
